PpGpp biosynthesis in Actinocatenispora sera

Class: Purine metabolism. Proteins placed by automatic annotation (unreviewed entries).

Sub-pathway: ppGpp from GTP
Step 1 of 2: GTP diphosphokinase (EC 2.7.6.5). Genes: relA (Asera_47120, A0A810L537)
  GTP + ATP = guanosine 3'-diphosphate 5'-triphosphate + AMP [RHEA:22088]
